# Amino acid metabolism > biosynthesis > aspartate family > aspartate-derived amino acids > lysine > LL-diaminopimelate aminotransferase

Organism: Magnolia biondii
Source: MapMan bin assignment (PLAZA 5.0)

Genes assigned to this bin (1):
- MBI16_g26385_MAGBIO

Identifier: 4.1.2.2.3.3
Parent bin: Amino acid metabolism > biosynthesis > aspartate family > aspartate-derived amino acids > lysine
